A KEGG organism pathway
Organism: Streptomyces cyaneochromogenes (Prokaryotes > Bacteria > Actinomycetota > Streptomyces)
Projected from a reference pathway through KEGG orthologs, so not all of it need apply to this organism.

[Interactions and regulation (reference wiring, genes placed by orthology)]
  ptsP activates EJ357_34405 [ptsH] by phosphorylation.
  EJ357_34405 [ptsH] activates EJ357_07665 [crr], EJ357_17400 [nagE]/EJ357_17405 [nagE] and EJ357_18200 [manP] by phosphorylation.
  EJ357_07665 [crr] is linked to D-Glucose 6-phosphate (relation type not given).
  EJ357_17400 [nagE]/EJ357_17405 [nagE] is linked to N-Acetyl-D-glucosamine 6-phosphate (relation type not given).
  EJ357_07665 [crr] is linked to Maltose 6'-phosphate/D-Glucose 6-phosphate (relation type not given).
  EJ357_07665 [crr] is linked to Arbutin 6-phosphate/Salicin 6-phosphate/6-Phospho-beta-D-glucosyl-(1,4)-D-glucose (relation type not given).
  EJ357_07665 [crr] is linked to N-Acetylmuramic acid 6-phosphate (relation type not given).
  EJ357_07665 [crr] is linked to alpha,alpha'-Trehalose 6-phosphate (relation type not given).
  EJ357_18200 [manP] activates D-Mannose 6-phosphate by phosphorylation.
  EJ357_34405 [ptsH] activates EJ357_19315 [fruA] by phosphorylation.
  D-Glucose is linked to EJ357_07665 [crr] (relation type not given).
  pfkB is linked to beta-D-Fructose 1,6-bisphosphate (relation type not given).
  N-Acetyl-D-glucosamine is linked to EJ357_17400 [nagE]/EJ357_17405 [nagE] (relation type not given).
  Maltose/D-Glucose is linked to EJ357_07665 [crr] (relation type not given).
  Arbutin/Salicin/Cellobiose is linked to EJ357_07665 [crr] (relation type not given).
  alpha,alpha-Trehalose is linked to EJ357_07665 [crr] (relation type not given).
  N-Acetylmuramate is linked to EJ357_07665 [crr] (relation type not given).
  D-Mannose activates EJ357_18200 [manP] by phosphorylation.

[Genes]
  ptsP (EJ357_07670): phosphoenolpyruvate--protein phosphotransferase [K08483; EC 2.7.3.9]
  EJ357_34405: HPr family phosphocarrier protein [K02784]
  EJ357_07665: PTS glucose transporter subunit IIA [K02777; EC 2.7.1.-]
  EJ357_17400: PTS lactose transporter subunit IIC [K02804; EC 2.7.1.193]
  EJ357_17405: PTS sugar transporter subunit IIA [K02804; EC 2.7.1.193]
  EJ357_18200: PTS fructose transporter subunit IIC [K25814; EC 2.7.1.191]
  EJ357_19315: PTS lactose transporter subunit IIC [K02770; EC 2.7.1.202]
  pfkB (EJ357_19320): 1-phosphofructokinase [K00882; EC 2.7.1.56]

Name of this pathway: Phosphotransferase system (PTS) - Streptomyces cyaneochromogenes
KEGG pathway scya02060
Class: Environmental Information Processing > Membrane transport
